Pathway: Oxidative phosphorylation - Parasteatoda tepidariorum (common house spider)
KEGG pathway ptep00190
Organism: Parasteatoda tepidariorum (common house spider) (Eukaryotes > Animals > other Arthropods > Chelicerates)
Projected from a reference pathway through KEGG orthologs, so not all of it need apply to this organism.
Class: Metabolism > Energy metabolism

## Reactions
Succinate + Quinone => Fumarate + Hydroquinone. Quinone + Succinate <=> Hydroquinone + Fumarate (R02164, EC 1.3.5.1). Catalysed by succinate dehydrogenase (ubiquinone) flavoprotein subunit: SdhA (107445648); succinate dehydrogenase (ubiquinone) iron-sulfur subunit: SdhB (107436878), 122271268; succinate dehydrogenase (ubiquinone) cytochrome b560 subunit: 107443301; succinate dehydrogenase (ubiquinone) membrane anchor subunit: SdhD (107453164).
Ubiquinone + NADH + H+ => Ubiquinol + NAD+. Ubiquinone + NADH + H+ + 4 H+ <=> Ubiquinol + NAD+ + 4 H+ (R11945, EC 7.1.1.2). Catalysed by NADH dehydrogenase (ubiquinone) Fe-S protein 1: ND-75 (107454963); NADH dehydrogenase (ubiquinone) Fe-S protein 2: ND-49 (107445960); NADH dehydrogenase (ubiquinone) Fe-S protein 3: ND-30 (107442782); NADH dehydrogenase (ubiquinone) Fe-S protein 7: 107452366; NADH dehydrogenase (ubiquinone) Fe-S protein 8: ND-23 (107455929); NADH dehydrogenase (ubiquinone) flavoprotein 1: ND-51 (107436591); NADH dehydrogenase (ubiquinone) flavoprotein 2: ND-24 (107447810).
Ubiquinone + Succinate <=> Ubiquinol + Fumarate (R13223, EC 1.3.5.1). Catalysed by succinate dehydrogenase (ubiquinone) flavoprotein subunit: SdhA; succinate dehydrogenase (ubiquinone) iron-sulfur subunit: SdhB, 122271268.

## Other genes on the map
107456075: NADH dehydrogenase [ubiquinone] iron-sulfur protein 4, mitochondrial [K03937]
ND-15 (107445585): NADH dehydrogenase [ubiquinone] iron-sulfur protein 5 [K03938]
ND-13A (107436940): NADH dehydrogenase [ubiquinone] iron-sulfur protein 6, mitochondrial [K03939]
ND-B8 (107457558): NADH dehydrogenase [ubiquinone] 1 alpha subcomplex subunit 2 [K03946]
ND-MLRQ (107454406): cytochrome c oxidase subunit NDUFA4 [K03948]
ND-13B (107448723): NADH dehydrogenase [ubiquinone] 1 alpha subcomplex subunit 5-like [K03949]
122269727: NADH dehydrogenase [ubiquinone] 1 alpha subcomplex subunit 5-like [K03949]
ND-B14 (107451174): NADH dehydrogenase [ubiquinone] 1 alpha subcomplex subunit 6 [K03950]
ND-19 (107450559): NADH dehydrogenase [ubiquinone] 1 alpha subcomplex subunit 8 [K03952]
ND-39 (107448849): NADH dehydrogenase [ubiquinone] 1 alpha subcomplex subunit 9, mitochondrial isoform X1 [K03953]
107444407: NADH dehydrogenase [ubiquinone] 1 alpha subcomplex subunit 10, mitochondrial [K03954]
107441702: acyl carrier protein, mitochondrial [K03955]
107443588: acyl carrier protein, mitochondrial [K03955]
ND-B14.7 (107443816): NADH dehydrogenase [ubiquinone] 1 alpha subcomplex subunit 11 [K03956]
ND-B17.2 (107436189): NADH dehydrogenase [ubiquinone] 1 alpha subcomplex subunit 12 [K11352]
107443679: NADH dehydrogenase [ubiquinone] 1 alpha subcomplex subunit 13 [K11353]
107455849: NADH dehydrogenase [ubiquinone] 1 beta subcomplex subunit 2, mitochondrial [K03958]
ND-B12 (107440262): NADH dehydrogenase [ubiquinone] 1 beta subcomplex subunit 3 [K03959]
ND-B15 (107440675): NADH dehydrogenase [ubiquinone] 1 beta subcomplex subunit 4 [K03960]
ND-SGDH (107443417): NADH dehydrogenase [ubiquinone] 1 beta subcomplex subunit 5, mitochondrial [K03961]
ND-B17 (107457318): uncharacterized protein [K03962]
ND-B18 (107446294): NADH dehydrogenase [ubiquinone] 1 beta subcomplex subunit 7 [K03963]
ND-ASHI (107446834): NADH dehydrogenase [ubiquinone] 1 beta subcomplex subunit 8, mitochondrial [K03964]
ND-B22 (107448773): NADH dehydrogenase [ubiquinone] 1 beta subcomplex subunit 9 [K03965]
ND-PDSW (107450290): NADH dehydrogenase [ubiquinone] 1 beta subcomplex subunit 10 [K03966]
NP15.6 (107441822): NADH dehydrogenase [ubiquinone] 1 beta subcomplex subunit 11, mitochondrial [K11351]
ND-B14.5B (107454402): NADH dehydrogenase [ubiquinone] 1 subunit C2 [K03968]
107438858: uncharacterized protein [K03885; EC 1.6.5.9]
RFeSP (107437613): cytochrome b-c1 complex subunit Rieske, mitochondrial [K00411; EC 7.1.1.8]
Cyt-c1 (107451179): cytochrome c1, heme protein, mitochondrial isoform X1 [K00413]
UQCR-C2 (107438972): cytochrome b-c1 complex subunit 2, mitochondrial [K00415]
107443236: cytochrome b-c1 complex subunit 7 [K00417]
UQCR-Q (107441435): cytochrome b-c1 complex subunit 8 [K00418]
Cox10 (107452401): protoheme IX farnesyltransferase, mitochondrial [K02257; EC 2.5.1.141]
107445213: cytochrome c oxidase subunit 4 isoform 1, mitochondrial [K02263]
107448168: uncharacterized protein [K02263]
107452829: cytochrome c oxidase subunit 4 isoform 1, mitochondrial [K02263]
COX5A (107440021): cytochrome c oxidase subunit 5A, mitochondrial [K02264]
107449999: cytochrome c oxidase subunit 5B, mitochondrial [K02265]
107440774: cytochrome c oxidase subunit 6A1, mitochondrial isoform X1 [K02266]
COX6B (107456964): cytochrome c oxidase subunit 6B1 [K02267]
Cox11 (107440571): cytochrome c oxidase assembly protein ctaG [K02258]
107442387: heme [K02259; EC 1.17.99.9]
107439360: cytochrome c [K08738]
blw (107451172): ATP synthase subunit alpha, mitochondrial isoform X2 [K02132]
ATPsynbeta (107437702): ATP synthase subunit beta, mitochondrial [K02133; EC 7.1.2.2]
ATPsyngamma (107437767): ATP synthase subunit gamma, mitochondrial [K02136]
ATPsyndelta (107436284): ATP synthase subunit delta, mitochondrial [K02134]
ATPsynO (107446917): ATP synthase subunit O, mitochondrial [K02137]
ATPsynB (107452197): ATP synthase subunit b, mitochondrial isoform X3 [K02127]
ATPsynC (107437042): ATP synthase lipid-binding protein, mitochondrial [K02128]
107446989: ATP synthase subunit d, mitochondrial [K02138]
ATPsynE (107443309): ATP synthase subunit e, mitochondrial [K02129]
ATPsynF (107445410): putative ATP synthase subunit f, mitochondrial [K02130]
107449491: ATP synthase subunit g, mitochondrial [K02140]
107445470: ATP synthase-coupling factor 6, mitochondrial [K02131]
107456819: V-type proton ATPase catalytic subunit [K02145; EC 7.1.2.2]
Vha55 (107443915): V-type proton ATPase subunit [K02147]
Vha44 (107445108): V-type proton ATPase subunit [K02148]

## Modules complete in this genome
NADH dehydrogenase (ubiquinone) Fe-S protein/flavoprotein complex, mitochondria (M00143)
Succinate dehydrogenase (ubiquinone) (M00148)
V-type ATPase, eukaryotes (M00160)
